Biotin biosynthesis in Planktothrix paucivesiculata PCC 9631

Class: Cofactor biosynthesis. Proteins placed by automatic annotation (unreviewed entries).

Sub-pathway: biotin from 7,8-diaminononanoate
Step 1 of 2: dethiobiotin synthase (EC 6.3.3.3). Genes: bioD (PL9631_660212, A0A7Z9BZ69)
  (7R,8S)-7,8-diammoniononanoate + CO2 + ATP = (4R,5S)-dethiobiotin + ADP + phosphate + 3 H(+) [RHEA:15805]
  (7R,8S)-8-amino-7-(carboxyamino)nonanoate + ATP = (4R,5S)-dethiobiotin + ADP + phosphate + H(+) [RHEA:63684]
Step 2 of 2: biotin synthase (EC 2.8.1.6). Genes: bioB (PL9631_660086, A0A7Z9BTM5)
  (4R,5S)-dethiobiotin + (sulfur carrier)-SH + 2 reduced [2Fe-2S]-[ferredoxin] + 2 S-adenosyl-L-methionine = (sulfur carrier)-H + biotin + 2 5'-deoxyadenosine + 2 L-methionine + 2 oxidized [2Fe-2S]-[ferredoxin] [RHEA:22060]

Not placed at a step:
Member: 8-amino-7-oxononanoate synthase (EC 2.3.1.47). Genes: bioF (PL9631_540051, A0A7Z9E010)
  6-carboxyhexanoyl-[ACP] + L-alanine + H(+) = (8S)-8-amino-7-oxononanoate + holo-[ACP] + CO2 [RHEA:42288]
Member: 8-amino-7-oxononanoate carboxylating dehydrogenase (EC 2.6.1.121). Genes: bioU (PL9631_740043, A0A7Z9BYJ6)
  (8S)-8-amino-7-oxononanoate + L-lysyl-[protein] + CO2 = (7R,8S)-8-amino-7-(carboxyamino)nonanoate + (S)-2-amino-6-oxohexanoyl-[protein] + 2 H(+) [RHEA:63660]
  (8S)-8-amino-7-oxononanoate + L-lysyl-[protein] + NADPH + H(+) = N(6)-[(2S,3R)-2-amino-8-carboxyoctan-3-yl]-L-lysyl-[protein] + NADP(+) + H2O [RHEA:63664]
  (8S)-8-amino-7-oxononanoate + L-lysyl-[protein] + NADH + H(+) = N(6)-[(2S,3R)-2-amino-8-carboxyoctan-3-yl]-L-lysyl-[protein] + NAD(+) + H2O [RHEA:63672]
  N(6)-[(2S,3R)-2-amino-8-carboxyoctan-3-yl]-L-lysyl-[protein] + CO2 + NAD(+) + H2O = (7R,8S)-8-amino-7-(carboxyamino)nonanoate + (S)-2-amino-6-oxohexanoyl-[protein] + NADH + 3 H(+) [RHEA:63676]
  N(6)-[(2S,3R)-2-amino-8-carboxyoctan-3-yl]-L-lysyl-[protein] + CO2 + NADP(+) + H2O = (7R,8S)-8-amino-7-(carboxyamino)nonanoate + (S)-2-amino-6-oxohexanoyl-[protein] + NADPH + 3 H(+) [RHEA:63668]
